A KEGG organism pathway
Organism: Pseudomyxococcus hansupus (Prokaryotes > Bacteria > Myxococcota > Pseudomyxococcus)
Projected from a reference pathway through KEGG orthologs, so not all of it need apply to this organism.

## Reaction sequence 1 (genes listed for only part of it)
(1) L-Glutamate => N-Acetyl-L-glutamate. Reaction R00259. No gene is listed for this step.
(2) N-Acetyl-L-glutamate => N-Acetyl-L-glutamate 5-phosphate. ATP + N-Acetyl-L-glutamate <=> ADP + N-Acetyl-L-glutamate 5-phosphate (R02649, EC 2.7.2.8). Catalysed by acetylglutamate kinase: A176_001780.
(3) N-Acetyl-L-glutamate 5-phosphate => N-Acetyl-L-glutamate 5-semialdehyde. Reaction R03443. No gene is listed for this step.
(4) N-Acetyl-L-glutamate 5-semialdehyde => N-Acetylornithine. N-Acetylornithine + 2-Oxoglutarate <=> N-Acetyl-L-glutamate 5-semialdehyde + L-Glutamate (R02283, EC 2.6.1.11). Catalysed by acetylornithine/N-succinyldiaminopimelate aminotransferase: A176_004233, A176_003995.
(5) N-Acetylornithine + Carbamoyl phosphate => N-Acetyl-L-citrulline. Carbamoyl phosphate + N-Acetylornithine <=> Orthophosphate + N-Acetyl-L-citrulline (R07245, EC 2.1.3.9). Catalysed by N-acetylornithine carbamoyltransferase: A176_001781.
(6) N-Acetyl-L-citrulline => L-Citrulline. N-Acetyl-L-citrulline + H2O <=> Acetate + L-Citrulline (R09107, EC 3.5.1.16). Catalysed by acetylornithine deacetylase: A176_005957, A176_001779.
(7) L-Citrulline + L-Aspartate => N-(L-Arginino)succinate. ATP + L-Citrulline + L-Aspartate <=> AMP + Diphosphate + N-(L-Arginino)succinate (R01954, EC 6.3.4.5). Catalysed by argininosuccinate synthase: A176_001777.
(8) N-(L-Arginino)succinate => L-Arginine + Fumarate. N-(L-Arginino)succinate <=> Fumarate + L-Arginine (R01086, EC 4.3.2.1). Catalysed by argininosuccinate lyase: A176_001778.

## Reaction sequence 2 (genes listed for only part of it)
(1) Ammonia => L-Glutamine. ATP + L-Glutamate + Ammonia <=> ADP + Orthophosphate + L-Glutamine (R00253, EC 6.3.1.2). Catalysed by glutamine synthetase: A176_001288, A176_006068.
(2) L-Glutamine => Carbamoyl phosphate. 2 ATP + L-Glutamine + HCO3- + H2O <=> 2 ADP + Orthophosphate + L-Glutamate + Carbamoyl phosphate (R00575, EC 6.3.5.5). Catalysed by carbamoyl-phosphate synthase large subunit: A176_003557; carbamoyl-phosphate synthase small subunit: A176_003401.
(3) Carbamoyl phosphate => L-Citrulline. Reaction R01398. No gene is listed for this step.
(4) L-Citrulline => N-(L-Arginino)succinate. Reaction R01954 (A176_001777), as in step 7 of reaction sequence 1.
(5) N-(L-Arginino)succinate => L-Arginine. Reaction R01086 (A176_001778), as in step 8 of reaction sequence 1.
(6) L-Arginine => CO2 + Ammonia. L-Arginine + 2 H2O <=> L-Ornithine + CO2 + 2 Ammonia (R13308, EC 3.5.3.27). Catalysed by arginine dihydrolase: A176_007654.

## Further reactions
- N-Acetylornithine => L-Ornithine. N-Acetylornithine + H2O <=> Acetate + L-Ornithine (R00669, EC 3.5.1.16). Catalysed by acetylornithine deacetylase: A176_005957, A176_001779.
- LysW-L-glutamyl 5-phosphate => LysW-L-glutamate 5-semialdehyde. LysW-L-glutamyl 5-phosphate + NADPH + H+ <=> LysW-L-glutamate 5-semialdehyde + NADP+ + Orthophosphate (R10931, EC 1.2.1.106). Catalysed by [amino group carrier protein]-6-phospho-L-2-aminoadipate/5-phospho-L-glutamate reductase: A176_001775.
- L-Glutamate <=> Ammonia. L-Glutamate + NAD+ + H2O <=> 2-Oxoglutarate + Ammonia + NADH + H+ (R00243, EC 1.4.1.3). Catalysed by glutamate dehydrogenase (NAD(P)+): A176_001030, A176_002575.
- L-Glutamate <=> Ammonia. L-Glutamate + NADP+ + H2O <=> 2-Oxoglutarate + Ammonia + NADPH + H+ (R00248, EC 1.4.1.3). Catalysed by glutamate dehydrogenase (NAD(P)+): A176_001030, A176_002575.
- L-Arginine <=> L-Citrulline. L-Arginine + H2O <=> L-Citrulline + Ammonia (R00552, EC 3.5.3.6). Catalysed by arginine deiminase: A176_002500.
- L-Glutamine => Ammonia. L-Glutamine + H2O <=> L-Glutamate + Ammonia (R00256, EC 6.3.5.5). Catalysed by carbamoyl-phosphate synthase large subunit: A176_003557; carbamoyl-phosphate synthase small subunit: A176_003401.
- Urea => Ammonia + HCO3-. Urea + 2 H2O <=> HCO3- + 2 Ammonia (R13420, EC 3.5.1.5). Catalysed by urease subunit alpha: A176_006157; urease subunit gamma/beta: A176_006156.
- 2-Oxoglutarate => L-Glutamate. L-Alanine + 2-Oxoglutarate <=> Pyruvate + L-Glutamate (R00258, EC 2.6.1.2). Catalysed by alanine-synthesizing transaminase: A176_005731.
- 2-Oxoglutarate => L-Glutamate. L-Aspartate + 2-Oxoglutarate <=> Oxaloacetate + L-Glutamate (R00355, EC 2.6.1.1). Catalysed by aspartate aminotransferase: A176_003560, A176_006496.

## Compounds on the reference map, across all species
CO2; Ammonia; L-Glutamate; 2-Oxoglutarate; L-Aspartate; L-Arginine; L-Glutamine; L-Ornithine; Urea; Fumarate; Carbamoyl phosphate; L-Citrulline; N-Acetylornithine; N-Acetyl-L-glutamate; Urea-1-carboxylate; N-Acetyl-L-glutamate 5-semialdehyde; N-(L-Arginino)succinate; N-Acetyl-L-glutamate 5-phosphate; N-Acetyl-L-citrulline; LysW-L-glutamate; LysW-L-glutamyl 5-phosphate; LysW-L-glutamate 5-semialdehyde; LysW-L-ornithine

This pathway is Arginine biosynthesis - Pseudomyxococcus hansupus.
KEGG pathway mym00220
Class: Metabolism > Amino acid metabolism

## Related pathways
- Citrate cycle (TCA cycle); Pyrimidine metabolism; Alanine, aspartate and glutamate metabolism; Arginine and proline metabolism; D-Amino acid metabolism; Nitrogen metabolism
